ABA biosynthesis and mediated signaling

Organism: Oryza minuta
Source: Plant Reactome R-OMI-3899368

Inferred computationally, by protein orthology, from the curated rice pathway; names of forms and residue numbers follow that pathway's proteins.

Part of: Hormone signaling, transport, and metabolism
Child pathways:
- Abscisic acid biosynthesis
- Abscisic acid (ABA) mediated signaling

Participating genes (sub-pathways included) (30): MiLcomp115707_c0_seq1, MiLcomp123892_c0_seq1, MiLcomp125347_c0_seq1, MiLcomp125357_c0_seq1, MiLcomp125828_c0_seq2, MiLcomp127023_c0_seq1, MiLcomp130831_c0_seq1, MiLcomp131333_c0_seq1, MiLcomp131333_c0_seq2, MiLcomp131333_c0_seq3, MiLcomp133870_c0_seq1, MiLcomp135436_c0_seq1, MiLcomp136123_c0_seq1, MiLcomp136123_c0_seq2, MiLcomp136123_c0_seq3, MiLcomp139305_c0_seq1, MiLcomp139512_c0_seq1, MiLcomp139512_c0_seq2, MiLcomp139512_c0_seq3, MiLcomp139512_c0_seq4, MiLcomp139975_c2_seq1, MiLcomp141243_c0_seq1, MiLcomp141243_c0_seq2, MiLcomp141243_c0_seq3, MiLcomp141243_c0_seq5, MiLcomp141649_c0_seq1, MiLcomp143382_c0_seq1, MiLcomp143382_c0_seq2, MiLcomp143382_c0_seq3, MiLcomp73965_c0_seq1